# Solyc05g054400.2 targets

Organism: Solanum lycopersicum
Source: PlantRegMap
Method: promoter scan with the factor's binding motif, no further support

Genes with the motif in their promoter (1169):
ABCG4, ABCG58, Bs4, CAB1B, CRF4, Cry3, CUL4, ERF-H5, FKBP17-1, FKBP53, GCP1, GID1b-2, GluB, HMGR, HsfA1a, IPT2, JJH3, JRE2, lanceolate, MBF1a, MFP1, MSRA3, MTS2, NAC4, Never-ripe,
PIP2-9, RPB2-2, SIZ1, SKP1, Solyc00g005120.1, Solyc00g005860.1, Solyc00g005980.1, Solyc00g006010.1, Solyc00g006050.1, Solyc00g006600.1, Solyc00g007570.1, Solyc00g007600.1, Solyc00g011560.1, Solyc00g012670.1, Solyc00g016470.1, Solyc00g020970.1, Solyc00g031050.1, Solyc00g031060.1, Solyc00g033860.1, Solyc00g036760.1, Solyc00g041220.1, Solyc00g042120.1, Solyc00g042130.1, Solyc00g052430.2, Solyc00g055940.1,
Solyc00g072400.2, Solyc00g105340.1, Solyc00g112810.1, Solyc00g113730.1, Solyc00g116150.1, Solyc00g130180.1, Solyc00g139760.1, Solyc00g165080.1, Solyc00g206460.1, Solyc00g217960.1, Solyc00g249200.1, Solyc00g280110.1, Solyc00g283010.1, Solyc00g283110.1, Solyc00g286010.1, Solyc00g322830.1, Solyc01g006180.2, Solyc01g006390.2, Solyc01g006410.2, Solyc01g006880.2, Solyc01g007220.2, Solyc01g007260.2, Solyc01g007730.2, Solyc01g007890.1, Solyc01g008190.2,
Solyc01g008590.1, Solyc01g008750.1, Solyc01g008920.2, Solyc01g009190.1, Solyc01g009530.1, Solyc01g009590.2, Solyc01g010630.1, Solyc01g011240.1, Solyc01g011480.1, Solyc01g014170.1, Solyc01g014280.2, Solyc01g014290.1, Solyc01g015110.1, Solyc01g016360.1, Solyc01g016610.1, Solyc01g016950.1, Solyc01g017550.1, Solyc01g017720.1, Solyc01g017900.1, Solyc01g017940.1, Solyc01g018000.1, Solyc01g018050.1, Solyc01g020270.1, Solyc01g020350.1, Solyc01g020370.1,
Solyc01g044330.1, Solyc01g044470.1, Solyc01g045570.1, Solyc01g048610.1, Solyc01g049670.1, Solyc01g049980.2, Solyc01g056240.1, Solyc01g056300.1, Solyc01g056550.1, Solyc01g057240.1, Solyc01g057650.1, Solyc01g057730.1, Solyc01g058120.1, Solyc01g058560.1, Solyc01g058700.1, Solyc01g059860.2, Solyc01g065910.1, Solyc01g066170.1, Solyc01g067000.2, Solyc01g067280.2, Solyc01g067310.1, Solyc01g067860.2, Solyc01g067870.2, Solyc01g068050.2, Solyc01g068300.1,
Solyc01g068610.2, Solyc01g080040.2, Solyc01g081070.2, Solyc01g081580.1, Solyc01g086790.1, Solyc01g086840.1, Solyc01g087210.2, Solyc01g087960.1, Solyc01g088800.2, Solyc01g090040.2, Solyc01g090580.2, Solyc01g091560.2, Solyc01g091730.2, Solyc01g094120.2, Solyc01g094490.2, Solyc01g094570.2, Solyc01g094630.2, Solyc01g095610.2, Solyc01g096170.2, Solyc01g096840.2, Solyc01g096930.2, Solyc01g097500.2, Solyc01g097600.1, Solyc01g098750.2, Solyc01g098980.2,
Solyc01g099850.2, Solyc01g099950.1, Solyc01g099970.2, Solyc01g100280.2, Solyc01g100440.1, Solyc01g100940.2, Solyc01g102470.2, Solyc01g102640.2, Solyc01g102900.2, Solyc01g102920.2, Solyc01g104620.2, Solyc01g105720.2, Solyc01g105900.2, Solyc01g106860.2, Solyc01g107950.1, Solyc01g108290.2, Solyc01g108440.2, Solyc01g110170.1, Solyc01g110530.2, Solyc01g110700.2, Solyc01g111130.2, Solyc01g113430.1, Solyc02g005120.1, Solyc02g005130.1, Solyc02g005220.1,
Solyc02g005350.2, Solyc02g014720.2, Solyc02g021430.1, Solyc02g021580.1, Solyc02g021720.1, Solyc02g024010.1, Solyc02g030260.1, Solyc02g030300.2, Solyc02g030540.1, Solyc02g032210.1, Solyc02g032220.1, Solyc02g032270.1, Solyc02g032280.1, Solyc02g032370.1, Solyc02g032600.1, Solyc02g032780.1, Solyc02g032800.1, Solyc02g033050.1, Solyc02g043990.1, Solyc02g050120.1, Solyc02g050150.1, Solyc02g055330.1, Solyc02g055350.1, Solyc02g062880.1, Solyc02g065650.1,
Solyc02g067140.1, Solyc02g067270.1, Solyc02g068470.1, Solyc02g068610.1, Solyc02g068780.2, Solyc02g069400.2, Solyc02g069500.1, Solyc02g070090.1, Solyc02g070120.1, Solyc02g070160.1, Solyc02g070430.2, Solyc02g070590.2, Solyc02g071080.1, Solyc02g071900.2, Solyc02g071960.1, Solyc02g071970.1, Solyc02g072120.2, Solyc02g072470.2, Solyc02g076730.2, Solyc02g076740.1, Solyc02g077580.1, Solyc02g077820.1, Solyc02g077830.1, Solyc02g077900.2, Solyc02g078060.1,
Solyc02g078370.1, Solyc02g078410.1, Solyc02g079520.1, Solyc02g080360.1, Solyc02g080550.1, Solyc02g080640.2, Solyc02g081740.1, Solyc02g081750.1, Solyc02g081760.1, Solyc02g081950.2, Solyc02g082320.1, Solyc02g082640.1, Solyc02g082970.1, Solyc02g083150.2, Solyc02g083370.1, Solyc02g083990.2, Solyc02g084590.2, Solyc02g084690.2, Solyc02g084880.2, Solyc02g085090.1, Solyc02g085550.1, Solyc02g085590.2, Solyc02g085720.1, Solyc02g086580.2, Solyc02g086840.2,
Solyc02g087330.2, Solyc02g087400.1, Solyc02g088050.1, Solyc02g088330.2, Solyc02g089480.1, Solyc02g089760.2, Solyc02g091390.2, Solyc02g092720.1, Solyc02g094250.2, Solyc02g094370.1, Solyc02g094380.1, Solyc02g094690.1, Solyc02g094770.1, Solyc03g005130.1, Solyc03g005710.1, Solyc03g005950.1, Solyc03g005970.2, Solyc03g006110.2, Solyc03g006150.2, Solyc03g006570.2, Solyc03g006820.2, Solyc03g006960.2, Solyc03g013020.1, Solyc03g013130.1, Solyc03g013170.2,
Solyc03g013270.1, Solyc03g013530.1, Solyc03g013580.1, Solyc03g019660.2, Solyc03g019770.2, Solyc03g019850.2, Solyc03g025110.1, Solyc03g025430.1, Solyc03g025980.2, Solyc03g031780.2, Solyc03g031940.2, Solyc03g033250.1, Solyc03g033280.1, Solyc03g033370.2, Solyc03g033540.2, Solyc03g033820.1, Solyc03g034030.2, Solyc03g034150.1, Solyc03g034320.2, Solyc03g034450.2, Solyc03g034460.2, Solyc03g037490.1, Solyc03g042520.1, Solyc03g042540.1, Solyc03g042550.1,
Solyc03g043590.1, Solyc03g043950.2, Solyc03g044110.1, Solyc03g044540.1, Solyc03g044900.2, Solyc03g045020.2, Solyc03g045150.1, Solyc03g051730.1, Solyc03g053120.1, Solyc03g058140.1, Solyc03g058280.1, Solyc03g058520.1, Solyc03g058530.1, Solyc03g058550.1, Solyc03g058560.1, Solyc03g058580.1, Solyc03g058670.1, Solyc03g058860.2, Solyc03g059190.2, Solyc03g059210.1, Solyc03g059220.1, Solyc03g059460.1, Solyc03g061620.1, Solyc03g062810.1, Solyc03g062850.1,
Solyc03g062960.1, Solyc03g062970.1, Solyc03g062980.1, Solyc03g063000.1, Solyc03g063020.1, Solyc03g063130.1, Solyc03g063140.2, Solyc03g063320.2, Solyc03g063590.1, Solyc03g065110.1, Solyc03g065130.1, Solyc03g065150.1, Solyc03g065160.1, Solyc03g065220.1, Solyc03g071510.1, Solyc03g071580.1, Solyc03g071760.1, Solyc03g078090.2, Solyc03g078360.1, Solyc03g078550.1, Solyc03g078740.1, Solyc03g079900.2, Solyc03g083280.2, Solyc03g083990.1, Solyc03g093040.2,
Solyc03g095240.2, Solyc03g095850.1, Solyc03g096060.1, Solyc03g096320.1, Solyc03g096330.1, Solyc03g096640.2, Solyc03g097130.2, Solyc03g097800.2, Solyc03g098130.2, Solyc03g098330.2, Solyc03g098370.1, Solyc03g111010.2, Solyc03g112210.1, Solyc03g112400.1, Solyc03g112490.1, Solyc03g112790.2, Solyc03g112800.1, Solyc03g112910.2, Solyc03g112980.1, Solyc03g113230.1, Solyc03g113240.2, Solyc03g113380.2, Solyc03g113480.1, Solyc03g114230.1, Solyc03g114570.1,
Solyc03g114870.1, Solyc03g115390.2, Solyc03g115600.2, Solyc03g115680.2, Solyc03g115780.1, Solyc03g115810.2, Solyc03g116240.2, Solyc03g116430.1, Solyc03g117650.2, Solyc03g117720.2, Solyc03g117830.1, Solyc03g118560.1, Solyc03g118970.2, Solyc03g121100.2, Solyc03g121700.2, Solyc03g121720.2, Solyc03g121750.1, Solyc03g122030.1, Solyc03g123810.1, Solyc04g005110.1, Solyc04g005120.2, Solyc04g005780.1, Solyc04g007140.1, Solyc04g007830.2, Solyc04g008240.2,
Solyc04g008420.1, Solyc04g008500.2, Solyc04g008900.2, Solyc04g009880.1, Solyc04g011820.1, Solyc04g012010.2, Solyc04g014230.1, Solyc04g014480.2, Solyc04g014490.1, Solyc04g014680.2, Solyc04g014950.2, Solyc04g015120.2, Solyc04g015180.2, Solyc04g015260.1, Solyc04g015420.1, Solyc04g015800.1, Solyc04g015840.1, Solyc04g017590.1, Solyc04g019310.1, Solyc04g024660.1, Solyc04g025140.1, Solyc04g025230.1, Solyc04g025270.1, Solyc04g025310.1, Solyc04g025350.1,
Solyc04g025450.1, Solyc04g025500.1, Solyc04g025640.1, Solyc04g025720.1, Solyc04g026040.1, Solyc04g026060.1, Solyc04g026340.1, Solyc04g028460.1, Solyc04g039630.1, Solyc04g040140.1, Solyc04g045370.1, Solyc04g047680.1, Solyc04g048980.2, Solyc04g049060.1, Solyc04g049460.2, Solyc04g049560.1, Solyc04g050200.1, Solyc04g050450.1, Solyc04g050680.1, Solyc04g051680.2, Solyc04g052920.1, Solyc04g052930.1, Solyc04g053140.1, Solyc04g054150.1, Solyc04g054440.1,
Solyc04g054670.1, Solyc04g057830.1, Solyc04g058110.2, Solyc04g063380.2, Solyc04g064780.1, Solyc04g073980.2, Solyc04g074520.1, Solyc04g074880.2, Solyc04g076220.2, Solyc04g076320.2, Solyc04g077000.2, Solyc04g077880.1, Solyc04g078080.1, Solyc04g078240.1, Solyc04g079070.2, Solyc04g079140.2, Solyc04g079850.1, Solyc04g080010.2, Solyc04g080480.1, Solyc04g080790.2, Solyc04g080950.2, Solyc04g081050.1, Solyc04g081480.1, Solyc04g081810.2, Solyc04g082450.2,
Solyc04g082540.1, Solyc04g082910.1, Solyc05g005570.2, Solyc05g005860.1, Solyc05g006750.2, Solyc05g007450.2, Solyc05g008020.2, Solyc05g008360.1, Solyc05g009420.1, Solyc05g009580.2, Solyc05g009750.1, Solyc05g009820.2, Solyc05g010010.1, Solyc05g012120.2, Solyc05g012410.1, Solyc05g012480.2, Solyc05g012710.2, Solyc05g013810.2, Solyc05g015050.2, Solyc05g015430.1, Solyc05g016050.1, Solyc05g016150.1, Solyc05g018040.1, Solyc05g018050.1, Solyc05g018290.1,
Solyc05g018580.1, Solyc05g018720.1, Solyc05g021130.1, Solyc05g021170.1, Solyc05g021200.1, Solyc05g021310.1, Solyc05g021350.1, Solyc05g024340.1, Solyc05g025740.2, Solyc05g025830.1, Solyc05g025840.1, Solyc05g025970.1, Solyc05g026020.1, Solyc05g026280.1, Solyc05g026450.1, Solyc05g032700.2, Solyc05g032870.1, Solyc05g032890.1, Solyc05g041120.1, Solyc05g041200.2, Solyc05g041220.1, Solyc05g041240.1, Solyc05g041380.1, Solyc05g041510.1, Solyc05g041600.1,
Solyc05g044620.1, Solyc05g045660.2, Solyc05g046080.1, Solyc05g046100.1, Solyc05g046250.1, Solyc05g048740.2, Solyc05g050670.1, Solyc05g051060.2, Solyc05g051070.2, Solyc05g051380.2, Solyc05g051910.1, Solyc05g051980.2, Solyc05g052090.1, Solyc05g052320.2, Solyc05g052390.2, Solyc05g052540.1, Solyc05g053990.2, Solyc05g054040.2, Solyc05g054130.2, Solyc05g054230.2, Solyc05g055100.1, Solyc05g055270.1, Solyc05g055650.2, Solyc05g056190.2, Solyc06g005070.1,
Solyc06g005220.2, Solyc06g005420.1, Solyc06g005500.2, Solyc06g006090.1, Solyc06g007150.2, Solyc06g007230.1, Solyc06g009030.1, Solyc06g009270.2, Solyc06g009310.1, Solyc06g009810.2, Solyc06g010060.1, Solyc06g016680.1, Solyc06g016740.1, Solyc06g016840.1, Solyc06g017950.1, Solyc06g019120.1, Solyc06g019130.1, Solyc06g019150.1, Solyc06g019160.1, Solyc06g031670.1, Solyc06g033960.1, Solyc06g034170.1, Solyc06g035470.1, Solyc06g035650.1, Solyc06g035720.2,
Solyc06g036530.1, Solyc06g036590.1, Solyc06g043210.1, Solyc06g048590.2, Solyc06g048710.1, Solyc06g048860.1, Solyc06g050690.2, Solyc06g050850.1, Solyc06g050920.2, Solyc06g051000.2, Solyc06g051700.1, Solyc06g053290.1, Solyc06g053720.1, Solyc06g053770.2, Solyc06g053950.1, Solyc06g054020.2, Solyc06g054660.1, Solyc06g060220.1, Solyc06g060450.2, Solyc06g061120.2, Solyc06g061160.1, Solyc06g062280.2, Solyc06g064680.1, Solyc06g064690.1, Solyc06g064720.1,
Solyc06g064750.1, Solyc06g064760.1, Solyc06g064780.1, Solyc06g064850.1, Solyc06g065070.1, Solyc06g065080.1, Solyc06g065340.1, Solyc06g065570.2, Solyc06g066520.1, Solyc06g066580.2, Solyc06g066680.2, Solyc06g068530.1, Solyc06g069660.1, Solyc06g069810.1, Solyc06g069900.2, Solyc06g071190.2, Solyc06g071340.1, Solyc06g072220.1, Solyc06g072230.1, Solyc06g072310.2, Solyc06g072440.2, Solyc06g073560.2, Solyc06g073590.2, Solyc06g073770.1, Solyc06g073970.1,
Solyc06g074040.1, Solyc06g074060.1, Solyc06g074180.1, Solyc06g075040.1, Solyc06g075930.1, Solyc06g075960.1, Solyc06g076190.1, Solyc06g082380.2, Solyc06g082490.2, Solyc06g083420.1, Solyc06g083870.2, Solyc06g084280.1, Solyc06g084470.2, Solyc06g084480.2, Solyc06g084600.1, Solyc06g084660.1, Solyc07g005050.2, Solyc07g005060.2, Solyc07g005130.2, Solyc07g006210.1, Solyc07g006330.1, Solyc07g006600.1, Solyc07g006630.2, Solyc07g006780.2, Solyc07g007090.1,
Solyc07g007440.1, Solyc07g007570.1, Solyc07g007660.1, Solyc07g008230.1, Solyc07g008360.1, Solyc07g008510.1, Solyc07g008920.2, Solyc07g009120.1, Solyc07g009250.1, Solyc07g014610.2, Solyc07g017250.2, Solyc07g017420.1, Solyc07g017700.1, Solyc07g017870.1, Solyc07g018080.1, Solyc07g018340.2, Solyc07g018370.1, Solyc07g018380.1, Solyc07g019470.1, Solyc07g020870.1, Solyc07g020890.1, Solyc07g021660.1, Solyc07g021680.1, Solyc07g021720.1, Solyc07g025240.1,
Solyc07g026700.1, Solyc07g026940.1, Solyc07g037860.1, Solyc07g038000.1, Solyc07g038040.1, Solyc07g040790.2, Solyc07g041100.1, Solyc07g041130.1, Solyc07g041150.2, Solyc07g041860.1, Solyc07g041910.2, Solyc07g042390.1, Solyc07g043200.1, Solyc07g043210.1, Solyc07g043250.1, Solyc07g043300.1, Solyc07g043640.2, Solyc07g045030.2, Solyc07g049610.1, Solyc07g049620.1, Solyc07g049780.1, Solyc07g049800.1, Solyc07g051970.1, Solyc07g051980.1, Solyc07g052470.2,
Solyc07g052680.1, Solyc07g053090.2, Solyc07g053370.1, Solyc07g053450.2, Solyc07g054310.1, Solyc07g054800.1, Solyc07g055320.2, Solyc07g055820.1, Solyc07g055910.2, Solyc07g056090.1, Solyc07g061930.1, Solyc07g062960.1, Solyc07g064370.1, Solyc07g064450.2, Solyc07g065950.2, Solyc08g005110.1, Solyc08g005160.1, Solyc08g005450.1, Solyc08g005660.1, Solyc08g005720.2, Solyc08g005930.1, Solyc08g006380.2, Solyc08g007910.2, Solyc08g008130.2, Solyc08g008570.1,
Solyc08g013690.1, Solyc08g013910.2, Solyc08g014030.1, Solyc08g014160.2, Solyc08g014170.1, Solyc08g014310.2, Solyc08g014590.1, Solyc08g016150.1, Solyc08g016480.1, Solyc08g016490.1, Solyc08g016680.1, Solyc08g021900.1, Solyc08g022010.1, Solyc08g022240.1, Solyc08g029020.1, Solyc08g029140.1, Solyc08g036450.1, Solyc08g036550.1, Solyc08g036610.1, Solyc08g041790.1, Solyc08g041870.2, Solyc08g042010.2, Solyc08g042110.1, Solyc08g044220.1, Solyc08g045640.2,
Solyc08g048290.2, Solyc08g048390.1, Solyc08g048430.2, Solyc08g048440.1, Solyc08g048470.1, Solyc08g061030.2, Solyc08g061150.1, Solyc08g061310.1, Solyc08g061390.1, Solyc08g061610.2, Solyc08g061630.2, Solyc08g062030.1, Solyc08g062120.1, Solyc08g062130.1, Solyc08g062470.1, Solyc08g066440.2, Solyc08g066540.2, Solyc08g066550.2, Solyc08g067400.1, Solyc08g067890.2, Solyc08g069170.1, Solyc08g074810.1, Solyc08g074880.1, Solyc08g075250.1, Solyc08g075310.2,
Solyc08g075710.2, Solyc08g075800.1, Solyc08g076020.2, Solyc08g077400.1, Solyc08g077410.2, Solyc08g077450.2, Solyc08g077560.2, Solyc08g077570.1, Solyc08g077610.1, Solyc08g077640.1, Solyc08g077800.2, Solyc08g077890.2, Solyc08g079560.1, Solyc08g079710.2, Solyc08g079750.2, Solyc08g080310.1, Solyc08g080490.2, Solyc08g080770.2, Solyc08g080930.1, Solyc08g082640.2, Solyc08g082670.2, Solyc08g082780.1, Solyc09g005510.1, Solyc09g005520.2, Solyc09g005800.2,
Solyc09g007690.1, Solyc09g007750.2, Solyc09g007980.1, Solyc09g008060.2, Solyc09g008080.2, Solyc09g008440.1, Solyc09g008450.2, Solyc09g008740.1, Solyc09g008950.1, Solyc09g009230.1, Solyc09g009330.1, Solyc09g009860.1, Solyc09g010110.2, Solyc09g010620.1, Solyc09g010960.2, Solyc09g011320.2, Solyc09g011870.1, Solyc09g014600.1, Solyc09g014860.2, Solyc09g014870.1, Solyc09g014910.2, Solyc09g015820.2, Solyc09g018100.1, Solyc09g018560.1, Solyc09g018700.1,
Solyc09g018870.1, Solyc09g025280.1, Solyc09g031600.2, Solyc09g031640.1, Solyc09g042320.1, Solyc09g042330.1, Solyc09g042400.1, Solyc09g042770.2, Solyc09g042790.1, Solyc09g055140.1, Solyc09g055200.1, Solyc09g055440.1, Solyc09g055480.1, Solyc09g055560.1, Solyc09g055600.1, Solyc09g055660.1, Solyc09g055670.1, Solyc09g055680.1, Solyc09g055980.1, Solyc09g056010.1, Solyc09g057760.2, Solyc09g059160.1, Solyc09g059410.1, Solyc09g060100.2, Solyc09g061640.1,
Solyc09g064190.1, Solyc09g064640.1, Solyc09g064970.1, Solyc09g065350.1, Solyc09g065700.2, Solyc09g065720.2, Solyc09g066070.2, Solyc09g066140.2, Solyc09g066260.2, Solyc09g074100.2, Solyc09g074120.1, Solyc09g074130.1, Solyc09g075040.2, Solyc09g075240.1, Solyc09g075380.1, Solyc09g075640.2, Solyc09g075810.2, Solyc09g082290.2, Solyc09g089980.1, Solyc09g090060.2, Solyc09g090450.1, Solyc09g090490.1, Solyc09g090630.1, Solyc09g090970.2, Solyc09g091130.2,
Solyc09g091490.1, Solyc09g091740.2, Solyc09g091790.2, Solyc09g092320.2, Solyc09g092550.2, Solyc09g097930.2, Solyc10g005230.2, Solyc10g005920.2, Solyc10g006350.2, Solyc10g006430.1, Solyc10g007120.2, Solyc10g007280.2, Solyc10g007360.2, Solyc10g007370.1, Solyc10g007380.1, Solyc10g007580.1, Solyc10g008110.2, Solyc10g008410.1, Solyc10g008800.2, Solyc10g009270.2, Solyc10g009290.1, Solyc10g009310.2, Solyc10g009420.2, Solyc10g009620.1, Solyc10g011650.2,
Solyc10g012300.1, Solyc10g012350.1, Solyc10g012440.1, Solyc10g017490.1, Solyc10g017810.1, Solyc10g018240.1, Solyc10g018550.1, Solyc10g018790.1, Solyc10g018870.1, Solyc10g018880.1, Solyc10g018930.1, Solyc10g018960.1, Solyc10g019260.1, Solyc10g025510.1, Solyc10g033570.1, Solyc10g036710.1, Solyc10g036820.1, Solyc10g037970.1, Solyc10g039210.2, Solyc10g039310.1, Solyc10g039350.1, Solyc10g044600.1, Solyc10g045490.1, Solyc10g047060.1, Solyc10g047110.1,
Solyc10g047290.1, Solyc10g047630.1, Solyc10g047640.1, Solyc10g050490.1, Solyc10g050690.1, Solyc10g050790.1, Solyc10g050890.1, Solyc10g052850.1, Solyc10g053930.1, Solyc10g054100.1, Solyc10g055270.1, Solyc10g055320.1, Solyc10g055480.1, Solyc10g055540.1, Solyc10g061830.1, Solyc10g061920.1, Solyc10g062250.1, Solyc10g062260.1, Solyc10g062270.1, Solyc10g062290.1, Solyc10g062310.1, Solyc10g062320.1, Solyc10g074350.1, Solyc10g076170.1, Solyc10g076320.1,
Solyc10g078290.1, Solyc10g078420.1, Solyc10g078460.1, Solyc10g078480.1, Solyc10g078580.1, Solyc10g078670.1, Solyc10g078720.1, Solyc10g078750.1, Solyc10g079270.1, Solyc10g079680.1, Solyc10g079700.1, Solyc10g080410.1, Solyc10g080560.1, Solyc10g083890.1, Solyc10g083910.1, Solyc10g084210.1, Solyc10g085270.1, Solyc10g085450.1, Solyc10g085590.1, Solyc10g085610.1, Solyc10g085720.1, Solyc10g086280.1, Solyc10g086450.1, Solyc10g087030.1, Solyc11g005590.1,
Solyc11g005960.1, Solyc11g005980.1, Solyc11g006060.1, Solyc11g006740.1, Solyc11g006800.1, Solyc11g006820.1, Solyc11g006950.1, Solyc11g007590.1, Solyc11g007620.1, Solyc11g007650.1, Solyc11g007660.1, Solyc11g008670.1, Solyc11g008700.1, Solyc11g008830.1, Solyc11g008950.1, Solyc11g010610.1, Solyc11g010710.1, Solyc11g010940.1, Solyc11g011490.1, Solyc11g011980.1, Solyc11g012160.1, Solyc11g012170.1, Solyc11g012810.1, Solyc11g013000.1, Solyc11g013650.1,
Solyc11g013700.1, Solyc11g013750.1, Solyc11g017220.1, Solyc11g017240.1, Solyc11g018500.1, Solyc11g018610.1, Solyc11g020250.1, Solyc11g020460.1, Solyc11g021010.1, Solyc11g021050.1, Solyc11g021360.1, Solyc11g022420.1, Solyc11g027900.1, Solyc11g027950.1, Solyc11g032110.1, Solyc11g033320.1, Solyc11g039660.1, Solyc11g040140.1, Solyc11g040250.1, Solyc11g040350.1, Solyc11g042510.1, Solyc11g042840.1, Solyc11g044460.1, Solyc11g045080.1, Solyc11g045620.1,
Solyc11g050780.1, Solyc11g050810.1, Solyc11g050870.1, Solyc11g051160.1, Solyc11g056620.1, Solyc11g056650.1, Solyc11g062400.1, Solyc11g065160.1, Solyc11g065190.1, Solyc11g065300.1, Solyc11g065970.1, Solyc11g065980.1, Solyc11g066300.1, Solyc11g066380.1, Solyc11g066480.1, Solyc11g066710.1, Solyc11g066800.1, Solyc11g066830.1, Solyc11g066980.1, Solyc11g067120.1, Solyc11g068350.1, Solyc11g068360.1, Solyc11g070060.1, Solyc11g070110.1, Solyc11g071190.1,
Solyc11g071210.1, Solyc11g071940.1, Solyc11g072110.1, Solyc11g072210.1, Solyc11g072480.1, Solyc11g072750.1, Solyc11g072950.1, Solyc11g073020.1, Solyc11g073100.1, Solyc12g005000.1, Solyc12g005450.1, Solyc12g005460.1, Solyc12g005510.1, Solyc12g005850.1, Solyc12g005860.1, Solyc12g006620.1, Solyc12g006730.1, Solyc12g006740.1, Solyc12g006750.1, Solyc12g006780.1, Solyc12g007010.1, Solyc12g007290.1, Solyc12g008620.1, Solyc12g009730.1, Solyc12g009750.1,
Solyc12g009870.1, Solyc12g010420.1, Solyc12g011470.1, Solyc12g013470.1, Solyc12g013480.1, Solyc12g013890.1, Solyc12g014560.1, Solyc12g015810.1, Solyc12g015890.1, Solyc12g017230.1, Solyc12g017480.1, Solyc12g017600.1, Solyc12g017750.1, Solyc12g017770.1, Solyc12g017880.1, Solyc12g019280.1, Solyc12g019420.1, Solyc12g019510.1, Solyc12g019740.1, Solyc12g021300.1, Solyc12g027720.1, Solyc12g027780.1, Solyc12g027830.1, Solyc12g032910.1, Solyc12g035410.1,
Solyc12g035460.1, Solyc12g035510.1, Solyc12g036150.1, Solyc12g036270.1, Solyc12g036280.1, Solyc12g038040.1, Solyc12g038050.1, Solyc12g038100.1, Solyc12g038190.1, Solyc12g038800.1, Solyc12g038910.1, Solyc12g038920.1, Solyc12g040430.1, Solyc12g040460.1, Solyc12g040530.1, Solyc12g040540.1, Solyc12g040660.1, Solyc12g042580.1, Solyc12g044400.1, Solyc12g044490.1, Solyc12g044550.1, Solyc12g049240.1, Solyc12g049440.1, Solyc12g055830.1, Solyc12g056310.1,
Solyc12g056470.1, Solyc12g056870.1, Solyc12g057000.1, Solyc12g062300.1, Solyc12g062320.1, Solyc12g062440.1, Solyc12g062920.1, Solyc12g062970.1, Solyc12g062980.1, Solyc12g062990.1, Solyc12g063040.1, Solyc12g070080.1, Solyc12g070190.1, Solyc12g076330.1, Solyc12g077370.1, Solyc12g077510.1, Solyc12g077520.1, Solyc12g077580.1, Solyc12g087860.1, Solyc12g087920.1, Solyc12g088140.1, Solyc12g088800.1, Solyc12g089000.1, Solyc12g089020.1, Solyc12g094630.1,
Solyc12g094720.1, Solyc12g096270.1, Solyc12g098170.1, Solyc12g098850.1, Solyc12g099140.1, Solyc12g099640.1, Solyc12g100310.1, SPGB, TBG5, TCP22, TCP23, TD2, TPS7, TRM26b, VPE4, VPE5, WRKYIId-1, YABBY2, ZFP2
